MapMan bin: Cell cycle organisation > organellar DNA replication > DNA gyrase complex > subunit A
Species: Vanilla planifolia
Database: MapMan bin assignment (PLAZA 5.0)
Identifier: 13.5.3.1
Parent bin: Cell cycle organisation > organellar DNA replication > DNA gyrase complex

Genes assigned to this bin (1):
- HPP92_019018
